Pathway: Lysine degradation - Sporomusa ovata
KEGG pathway sova00310
Organism: Sporomusa ovata (Prokaryotes > Bacteria > other Bacillota > Sporomusa)
The steps and any description are KEGG's general ones. This genome's genes are matched to them by orthology.
Only part of this genome's gene assignments is listed here.
Class: Metabolism > Amino acid metabolism

[Reactions]
  Enzyme N6-(dihydrolipoyl)lysine => Enzyme N6-(lipoyl)lysine. Enzyme N6-(dihydrolipoyl)lysine + NAD+ <=> Enzyme N6-(lipoyl)lysine + NADH + H+ (R07618, EC 1.8.1.4). Catalysed by dihydrolipoyl dehydrogenase: lpd (SOV_12540), pdhD (SOV_32210).
  Cadaverine => 5-Aminopentanal. Cadaverine + 2-Oxoglutarate <=> 5-Aminopentanal + L-Glutamate (R12214, EC 2.6.1.82). Catalysed by putrescine aminotransferase: patA_1 (SOV_27240).
  L-Lysine <=> (3S)-3,6-Diaminohexanoate (R00461, EC 5.4.3.2). Catalysed by lysine 2,3-aminomutase: kamA (SOV_03110).
  D-Lysine <=> 6-Amino-2-oxohexanoate. D-Lysine + 2-Oxo acid <=> 6-Amino-2-oxohexanoate + D-Amino acid (R02851, EC 2.6.1.21). Catalysed by D-alanine transaminase: dat (SOV_24250).
